A KEGG organism pathway
Organism: Flavobacterium adiutor (Prokaryotes > Bacteria > Bacteroidota > Flavobacterium)
Projected from a reference pathway through KEGG orthologs, so not all of it need apply to this organism.
Only part of this genome's gene assignments is listed here.

Genes:
- polA (ACNC7R_03920): DNA polymerase I [K02335; EC 2.7.7.7]
- dnaN (ACNC7R_15775): DNA polymerase III subunit beta [K02338; EC 2.7.7.7]
- rnhA (ACNC7R_20960): ribonuclease HI [K03469; EC 3.1.26.4]

This pathway is DNA replication - Flavobacterium adiutor.
KEGG pathway fadi03030
Class: Genetic Information Processing > Replication and repair
